One subsystem of Pantoea.stewartii_5_model (LanCong07/maize), a genome-scale metabolic model of Pantoea stewartii: 6 reactions and 5 genes.
The model file names no subsystems; reactions are grouped by the subsystem or pathway that their identifiers have in BiGG, VMH, KEGG or MetaCyc, so a group may be only a fragment of its pathway.

- H2O + L-Prolinylglycine -> Glycine + L-Proline in the cytosol. Aminopeptidase (pro-gly), encoded by bin1_fa_11 or bin1_fa_22.
- FAD + L-Proline -> 1-Pyrroline-5-carboxylate + FADH2 + H+ in the cytosol. Proline dehydrogenase (EC 1.5.-.-, 1.5.99.8), encoded by bin1_fa_21.
- 1-Pyrroline-5-carboxylate + 2 H2O + NAD+ -> L-Glutamate + H+ + NADH in the cytosol. 1-pyrroline-5-carboxylate dehydrogenase (EC 1.2.1.88, 1.5.1.12), encoded by bin1_fa_21.
- L-Proline + Ubiquinone-8 -> 1-Pyrroline-5-carboxylate + H+ + Ubiquinol-8 in the cytosol. Proline dehydrogenase (q8), encoded by bin1_fa_21.
- 2 ATP + L-Glutamine + H2O + Bicarbonate -> 2 ADP + Carbamoyl phosphate + L-Glutamate + 2 H+ + Phosphate in the cytosol. Carbamoyl-phosphate synthase (glutamine-hydrolysing) (EC 6.3.5.5), encoded by bin1_fa_5.
- H+ + Ornithine -> CO2 + Putrescine in the cytosol. Ornithine Decarboxylase (EC 4.1.1.17), encoded by bin1_fa_9.

Genes: bin1_fa_11, bin1_fa_22, bin1_fa_5, bin1_fa_9, bin1_fa_21

Subsystem: Arginine and proline metabolism